Glycolysis in Cetobacterium somerae ATCC BAA-474

Class: Carbohydrate degradation. Proteins placed by automatic annotation (unreviewed entries).

Sub-pathway: D-glyceraldehyde 3-phosphate and glycerone phosphate from D-glucose
Step 2 of 4: glucose-6-phosphate isomerase (EC 5.3.1.9). Genes: pgi (HMPREF0202_00972, U7VD94)
  alpha-D-glucose 6-phosphate = beta-D-fructose 6-phosphate [RHEA:11816]
Step 3 of 4: 6-phosphofructokinase (EC 2.7.1.11). Genes: pfkA (HMPREF0202_01474, U7VB09)
  beta-D-fructose 6-phosphate + ATP = beta-D-fructose 1,6-bisphosphate + ADP + H(+) [RHEA:16109]

Sub-pathway: D-glyceraldehyde 3-phosphate from glycerone phosphate
Step 1 of 1: triose-phosphate isomerase (EC 5.3.1.1). Genes: tpiA (HMPREF0202_02163, U7V8S4)
  D-glyceraldehyde 3-phosphate = dihydroxyacetone phosphate [RHEA:18585]

Sub-pathway: pyruvate from D-glyceraldehyde 3-phosphate
Step 2 of 5: phosphoglycerate kinase (EC 2.7.2.3). Genes: pgk (HMPREF0202_02247, U7VAP6)
  (2R)-3-phosphoglycerate + ATP = (2R)-3-phospho-glyceroyl phosphate + ADP [RHEA:14801]
Step 3 of 5: phosphoglycerate mutase (2,3-diphosphoglycerate-dependent) (EC 5.4.2.11); phosphoglycerate mutase (2,3-diphosphoglycerate-independent) (EC 5.4.2.12). Genes: gpmI (HMPREF0202_02162, U7V9X8)
  (2R)-2-phosphoglycerate = (2R)-3-phosphoglycerate [RHEA:15901]
Step 4 of 5: phosphopyruvate hydratase (EC 4.2.1.11). Genes: eno (HMPREF0202_01977, U7V8T5)
  (2R)-2-phosphoglycerate = phosphoenolpyruvate + H2O [RHEA:10164]
Step 5 of 5: pyruvate kinase (EC 2.7.1.40). Genes: HMPREF0202_01978 (U7VBF1)
  pyruvate + ATP = phosphoenolpyruvate + ADP + H(+) [RHEA:18157]
